One subsystem of KBase model GCF_000015305.1, a genome-scale metabolic model of Mycolicibacterium vanbaalenii PYR-1: 5 reactions and 9 genes.
The model file names no subsystems; reactions are grouped by the subsystem or pathway that their identifiers have in BiGG, VMH, KEGG or MetaCyc, so a group may be only a fragment of its pathway.

- NADP + (S)-3-Hydroxybutyryl-CoA <-> NADPH + H+ + Acetoacetyl-CoA in the cytosol. (S)-3-Hydroxybutanoyl-CoA:NADP+ oxidoreductase (EC 1.1.1.157), encoded by MVAN_RS04045.
- O2 + Protocatechuate -> 2 H+ + 3-Carboxy-cis,cis-muconate in the cytosol. Protocatechuate:oxygen 3,4-oxidoreductase (decyclizing) (EC 1.13.11.3), encoded by (MVAN_RS02850 and MVAN_RS02520) or MVAN_RS02845.
- 4-Carboxymuconolactone <-> H+ + 3-Carboxy-cis,cis-muconate in the cytosol. 2-Carboxy-2,5-dihydro-5-oxofuran-2-acetate lyase (decyclizing) (EC 5.5.1.2), encoded by MVAN_RS02855.
- H+ + 4-Carboxymuconolactone -> CO2 + 3-oxoadipate-enol-lactone in the cytosol. 4-Carboxymuconolactone carboxy-lyase (EC 4.1.1.44), encoded by MVAN_RS02860 and MVAN_RS24225 and MVAN_RS17050.
- H2O + 3-oxoadipate-enol-lactone -> H+ + 3-Oxoadipate in the cytosol. 4-Carboxymethylbut-3-en-4-olide enol-lactonohydrolase (EC 3.1.1.24), encoded by MVAN_RS02860 and MVAN_RS23285.

Subsystem: Benzoate degradation